# alpha-Linolenic acid metabolism - Halopseudomonas sp. SMJS2
KEGG pathway hasm00592
Organism: Halopseudomonas sp. SMJS2 (Prokaryotes > Bacteria > other Gammaproteobacteria > Halopseudomonas)
The steps and any description are KEGG's general ones. This genome's genes are matched to them by orthology.
Class: Metabolism > Lipid metabolism

Reactions:
  3-Oxo-OPC8-CoA => OPC6-CoA. OPC6-CoA + Acetyl-CoA <=> CoA + 3-Oxo-OPC8-CoA (R07891, EC 2.3.1.16). Catalysed by acetyl-CoA acyltransferase: QAO71_06000, fadA (QAO71_07495), QAO71_12525, QAO71_12560.
  3-Oxo-OPC6-CoA => OPC4-CoA. OPC4-CoA + Acetyl-CoA <=> CoA + 3-Oxo-OPC6-CoA (R07895, EC 2.3.1.16). Catalysed by acetyl-CoA acyltransferase: QAO71_06000, fadA, QAO71_12525, QAO71_12560.
  3-Oxo-OPC4-CoA => (+)-7-Isojasmonic acid CoA. (+)-7-Isojasmonic acid CoA + Acetyl-CoA <=> CoA + 3-Oxo-OPC4-CoA (R07899, EC 2.3.1.16). Catalysed by acetyl-CoA acyltransferase: QAO71_06000, fadA, QAO71_12525, QAO71_12560.
